Riboflavin biosynthesis in Flagellimonas chongwuensis

Class: Cofactor biosynthesis. Proteins placed by automatic annotation (unreviewed entries).

Sub-pathway: 2-hydroxy-3-oxobutyl phosphate from D-ribulose 5-phosphate
Step 1 of 1: 3,4-dihydroxy-2-butanone-4-phosphate synthase (EC 4.1.99.12). Genes: ribB (GUA46_08440, A0A850NJ33)
  D-ribulose 5-phosphate = (2S)-2-hydroxy-3-oxobutyl phosphate + formate + H(+) [RHEA:18457]

Sub-pathway: 5-amino-6-(D-ribitylamino)uracil from GTP
Step 2 of 4: diaminohydroxyphosphoribosylaminopyrimidine deaminase (EC 3.5.4.26); 5-amino-6-(5-phosphoribosylamino)uracil reductase (EC 1.1.1.193). Genes: ribD (GUA46_08930, A0A850NEK8)
  2,5-diamino-6-hydroxy-4-(5-phosphoribosylamino)-pyrimidine + H2O + H(+) = 5-amino-6-(5-phospho-D-ribosylamino)uracil + NH4(+) [RHEA:21868]
  5-amino-6-(5-phospho-D-ribitylamino)uracil + NADP(+) = 5-amino-6-(5-phospho-D-ribosylamino)uracil + NADPH + H(+) [RHEA:17845]

Sub-pathway: riboflavin from 2-hydroxy-3-oxobutyl phosphate and 5-amino-6-(D-ribitylamino)uracil
Step 1 of 2: 6,7-dimethyl-8-ribityllumazine synthase (EC 2.5.1.78). Genes: ribH (GUA46_10605, A0A850NDE3)
  (2S)-2-hydroxy-3-oxobutyl phosphate + 5-amino-6-(D-ribitylamino)uracil = 6,7-dimethyl-8-(1-D-ribityl)lumazine + phosphate + 2 H2O + H(+) [RHEA:26152]
